Pathway: Ether lipid metabolism - Pseudoalteromonas spongiae
KEGG pathway pspo00565
Organism: Pseudoalteromonas spongiae (Prokaryotes > Bacteria > other Gammaproteobacteria > Pseudoalteromonas)
Derived from the reference map by orthology, which does not show that the pathway is active here.
Class: Metabolism > Lipid metabolism

Reactions
O-1-Alk-1-enyl-2-acyl-sn-glycero-3-phosphoethanolamine => 1-(1-Alkenyl)-sn-glycero-3-phosphoethanolamine. O-1-Alk-1-enyl-2-acyl-sn-glycero-3-phosphoethanolamine + H2O <=> 1-(1-Alkenyl)-sn-glycero-3-phosphoethanolamine + Carboxylate (R07379, EC 3.1.1.4). Catalysed by phospholipase A1/A2: pldA (PSPO_a2920).
1-Radyl-2-acyl-sn-glycero-3-phosphocholine => 1-Organyl-2-lyso-sn-glycero-3-phosphocholine. 1-Radyl-2-acyl-sn-glycero-3-phosphocholine + H2O <=> 1-Organyl-2-lyso-sn-glycero-3-phosphocholine + Carboxylate (R07387, EC 3.1.1.4). Catalysed by phospholipase A1/A2: pldA.
